alpha-Linolenic acid metabolism - Urechidicola croceus
KEGG pathway lul00592
Organism: Urechidicola croceus (Prokaryotes > Bacteria > Bacteroidota > Urechidicola)
Genes are placed on KEGG's reference pathway by orthology. The organism may not use every step.
Only part of this genome's gene assignments is listed here.
Class: Metabolism > Lipid metabolism

Reactions:
3-Oxo-OPC8-CoA => OPC6-CoA. OPC6-CoA + Acetyl-CoA <=> CoA + 3-Oxo-OPC8-CoA (R07891, EC 2.3.1.16). Catalysed by acetyl-CoA acyltransferase: LPB138_14980.
3-Oxo-OPC6-CoA => OPC4-CoA. OPC4-CoA + Acetyl-CoA <=> CoA + 3-Oxo-OPC6-CoA (R07895, EC 2.3.1.16). Catalysed by acetyl-CoA acyltransferase: LPB138_14980.
3-Oxo-OPC4-CoA => (+)-7-Isojasmonic acid CoA. (+)-7-Isojasmonic acid CoA + Acetyl-CoA <=> CoA + 3-Oxo-OPC4-CoA (R07899, EC 2.3.1.16). Catalysed by acetyl-CoA acyltransferase: LPB138_14980.
